L-phenylalanine biosynthesis in Micromonospora wenchangensis

Class: Amino-acid biosynthesis. Proteins placed by automatic annotation (unreviewed entries).

Sub-pathway: phenylpyruvate from prephenate
Step 1 of 1: prephenate dehydratase (EC 4.2.1.51). Genes: pheA (B5D80_10330, A0A246RPJ7)
  prephenate + H(+) = 3-phenylpyruvate + CO2 + H2O [RHEA:21648]
